Organism: Paenibacillus montanisoli. Proteins placed by automatic annotation (unreviewed entries).

Sub-pathway: UMP from uracil
Step 1 of 1: uracil phosphoribosyltransferase (EC 2.4.2.9). Genes: upp (DL346_23435, A0A328TWJ3)
  UMP + diphosphate = 5-phospho-alpha-D-ribose 1-diphosphate + uracil [RHEA:13017]

Sub-pathway: UMP from uridine
Step 1 of 1: uridine/cytidine kinase (EC 2.7.1.48). Genes: udk (DL346_27035, A0A328TRZ0)
  uridine + ATP = UMP + ADP + H(+) [RHEA:16825]
  cytidine + ATP = CMP + ADP + H(+) [RHEA:24674]

Pathway: UMP biosynthesis via salvage pathway (pyrimidine metabolism) in Paenibacillus montanisoli.
